# Chloroalkane and chloroalkene degradation - Lonsdalea britannica
KEGG pathway lbq00625
Organism: Lonsdalea britannica (Prokaryotes > Bacteria > Enterobacteria > Lonsdalea)
Genes are placed on KEGG's reference pathway by orthology. The organism may not use every step.
Class: Metabolism > Xenobiotics biodegradation and metabolism

[Reactions]
* trans-3-Chloro-2-propene-1-ol => trans-3-Chloroallyl aldehyde. trans-3-Chloro-2-propene-1-ol + NAD+ <=> trans-3-Chloroallyl aldehyde + NADH + H+ (R05233, EC 1.1.1.1). Catalysed by S-(hydroxymethyl)glutathione dehydrogenase / alcohol dehydrogenase: CKQ53_15540; alcohol dehydrogenase, propanol-preferring: CKQ53_14550; alcohol dehydrogenase: CKQ53_13445.
* cis-3-Chloro-2-propene-1-ol => cis-3-Chloroallyl aldehyde. cis-3-Chloro-2-propene-1-ol + NAD+ <=> cis-3-Chloroallyl aldehyde + NADH + H+ (R05234, EC 1.1.1.1). Catalysed by S-(hydroxymethyl)glutathione dehydrogenase / alcohol dehydrogenase: CKQ53_15540; alcohol dehydrogenase, propanol-preferring: CKQ53_14550; alcohol dehydrogenase: CKQ53_13445.
